Organism: Bos taurus

Inferred computationally, by protein orthology, from the curated human pathway; names of forms and residue numbers follow that pathway's proteins.

Steps:

Step 1: RUNX3 binds CTNNB1:TCF7L2,(LEF1,TCF7L1,TCF7)
RUNX3 + CTNNB1:TCF7L2,(LEF1,TCF7L1,TCF7) => RUNX3:CTNNB1:TCF7L2,(LEF1,TCF7L1,TCF7)
Compartment: nucleoplasm
Where:
  CTNNB1:TCF7L2,(LEF1,TCF7L1,TCF7) = complex of TCF4,(LEF1,TCF3,TCF1), CTNNB1
  TCF4,(LEF1,TCF3,TCF1) = any of TCF7L2, LEF1, TCF7, TCF7L1
  RUNX3:CTNNB1:TCF7L2,(LEF1,TCF7L1,TCF7) = complex of RUNX3, CTNNB1:TCF7L2,(LEF1,TCF7L1,TCF7)
References, PMID: 18772112
Follows, from another pathway: RUNX3 translocates to the nucleus

Genes (6): CTNNB1, LEF1, RUNX3, TCF7, TCF7L1, TCF7L2

These steps make up the pathway: RUNX3 regulates WNT signaling
Reactome R-BTA-8951430

Part of: Transcriptional regulation by RUNX3

References, PMID: 18772112